Organism: Pseudomassariella vexata. Proteins placed by automatic annotation (unreviewed entries).

Sub-pathway: XMP from IMP
Step 1 of 1: IMP dehydrogenase (EC 1.1.1.205). Genes: BCR38DRAFT_491469 (A0A1Y2D5M7)
  IMP + NAD(+) + H2O = XMP + NADH + H(+) [RHEA:11708]

Pathway: XMP biosynthesis via de novo pathway (purine metabolism) in Pseudomassariella vexata.
